Biotin biosynthesis in Bradyrhizobium valentinum

Class: Cofactor biosynthesis. Proteins placed by automatic annotation (unreviewed entries).

Sub-pathway: 7,8-diaminononanoate from 8-amino-7-oxononanoate (SAM route)
Step 1 of 1: adenosylmethionine--8-amino-7-oxononanoate transaminase (EC 2.6.1.62). Genes: bioA (CP49_28880, A0A0R3KJ58)
  (8S)-8-amino-7-oxononanoate + S-adenosyl-L-methionine = S-adenosyl-4-methylsulfanyl-2-oxobutanoate + (7R,8S)-7,8-diammoniononanoate [RHEA:16861]

Sub-pathway: biotin from 7,8-diaminononanoate
Step 1 of 2: dethiobiotin synthase (EC 6.3.3.3). Genes: bioD (CP49_28875, A0A0R3KTV4)
  (7R,8S)-7,8-diammoniononanoate + CO2 + ATP = (4R,5S)-dethiobiotin + ADP + phosphate + 3 H(+) [RHEA:15805]
  (7R,8S)-8-amino-7-(carboxyamino)nonanoate + ATP = (4R,5S)-dethiobiotin + ADP + phosphate + H(+) [RHEA:63684]
Step 2 of 2: biotin synthase (EC 2.8.1.6). Genes: bioB (CP49_28860, A0A0R3KBM3), bioB (CP49_27430, A0A0R3LJX1)
  (4R,5S)-dethiobiotin + (sulfur carrier)-SH + 2 reduced [2Fe-2S]-[ferredoxin] + 2 S-adenosyl-L-methionine = (sulfur carrier)-H + biotin + 2 5'-deoxyadenosine + 2 L-methionine + 2 oxidized [2Fe-2S]-[ferredoxin] [RHEA:22060]
